One subsystem of EMBL GEMs Patulibacter medicamentivorans I11, a genome-scale metabolic model of Patulibacter medicamentivorans I11: 53 reactions and 34 genes.
The model file names no subsystems; reactions are grouped by the subsystem or pathway that their identifiers have in BiGG, VMH, KEGG or MetaCyc, so a group may be only a fragment of its pathway.

1. Acyl-CoA dehydrogenase (butanoyl-CoA), EC 1.3.99.3
   Butanoyl-CoA + FAD <=> Crotonoyl-CoA + FADH2  (cytosol)
   Genes: WP_007573111.1 or WP_007574137.1 or WP_007574645.1 or WP_007575604.1 or WP_007578044.1

2. 3-hydroxyacyl-CoA dehydratase (3-hydroxybutanoyl-CoA), EC 4.2.1.55
   (S)-3-Hydroxybutanoyl-CoA <=> Crotonoyl-CoA + H2O  (cytosol)
   Genes: WP_007569938.1 or WP_007569945.1 or WP_007571510.1 or WP_007572048.1 or WP_007573105.1 or WP_007573551.1 or WP_007575605.1 or WP_007577244.1 or WP_081488415.1

3. Acyl-CoA dehydrogenase (hexanoyl-CoA), EC 1.3.99.3
   FAD + Hexanoyl-CoA (n-C6:0CoA) <=> FADH2 + Trans-Hex-2-enoyl-CoA  (cytosol)
   Genes: WP_007573111.1 or WP_007574137.1 or WP_007574645.1 or WP_007575604.1 or WP_007578044.1

4. 3-hydroxyacyl-CoA dehydratase (3-hydroxyhexanoyl-CoA), EC 4.2.1.74
   (S)-3-Hydroxyhexanoyl-CoA <=> H2O + Trans-Hex-2-enoyl-CoA  (cytosol)
   Genes: WP_007569938.1 or WP_007569945.1 or WP_007571510.1 or WP_007572048.1 or WP_007573105.1 or WP_007573950.1 or WP_007575605.1 or WP_007577244.1 or WP_007578322.1 or WP_081488415.1

5. Acyl-CoA dehydrogenase (octanoyl-CoA), EC 1.3.99.3
   FAD + Octanoyl-CoA (n-C8:0CoA) <=> FADH2 + Trans-Oct-2-enoyl-CoA  (cytosol)
   Genes: WP_007573111.1 or WP_007574137.1 or WP_007574645.1 or WP_007578044.1

6. 3-hydroxyacyl-CoA dehydratase (3-hydroxyoctanoyl-CoA), EC 4.2.1.74
   (S)-3-Hydroxyoctanoyl-CoA <=> H2O + Trans-Oct-2-enoyl-CoA  (cytosol)
   Genes: WP_007569938.1 or WP_007569945.1 or WP_007571510.1 or WP_007572048.1 or WP_007573105.1 or WP_007573950.1 or WP_007575605.1 or WP_007577244.1 or WP_007578322.1 or WP_081488415.1

7. Acyl-CoA dehydrogenase (dodecanoyl-CoA), EC 1.3.99.3
   Dodecanoyl-CoA (n-C12:0CoA) + FAD => Trans-Dodec-2-enoyl-CoA + FADH2  (cytosol)
   Genes: WP_007573111.1 or WP_007574137.1 or WP_007574645.1 or WP_007578044.1

8. 3-hydroxyacyl-CoA dehydratase (3-hydroxydodecanoyl-CoA), EC 4.2.1.74
   (S)-3-Hydroxydodecanoyl-CoA <=> Trans-Dodec-2-enoyl-CoA + H2O  (cytosol)
   Genes: WP_007569938.1 or WP_007569945.1 or WP_007571510.1 or WP_007572048.1 or WP_007573105.1 or WP_007575605.1 or WP_007577244.1 or WP_081488415.1

9. Acyl-CoA dehydrogenase (tetradecanoyl-CoA), EC 1.3.99.3
   FAD + Tetradecanoyl-CoA (n-C14:0CoA) <=> FADH2 + Trans-Tetradec-2-enoyl-CoA  (cytosol)
   Genes: WP_007573111.1 or WP_007574137.1 or WP_007574645.1 or WP_007578044.1

10. 3-cis-2-trans-enoyl-CoA isomerase, EC 5.3.3.8
   Tetradecenoyl-CoA (n-C14:1CoA) <=> Trans-Tetradec-2-enoyl-CoA  (cytosol)
   Genes: WP_007569938.1 or WP_007569945.1 or WP_007571510.1 or WP_007572048.1 or WP_007573105.1 or WP_007575605.1 or WP_007577244.1 or WP_081488415.1

11. 3-hydroxyacyl-CoA dehydratase (3-hydroxytetradecanoyl-CoA), EC 4.2.1.74
   (S)-3-Hydroxytetradecanoyl-CoA <=> H2O + Trans-Tetradec-2-enoyl-CoA  (cytosol)
   Genes: WP_007569938.1 or WP_007569945.1 or WP_007571510.1 or WP_007572048.1 or WP_007573105.1 or WP_007573950.1 or WP_007575605.1 or WP_007577244.1 or WP_007578322.1 or WP_081488415.1

12. Acyl-CoA dehydrogenase (octadecanoyl-CoA)
   FAD + Stearoyl-CoA (n-C18:0CoA) <=> FADH2 + Trans-Octadec-2-enoyl-CoA  (cytosol)
   Genes: WP_007573111.1 or WP_007574137.1 or WP_007574645.1 or WP_007578044.1

13. 3-cis-2-trans-enoyl-CoA isomerase, EC 5.3.3.8
   Octadecenoyl-CoA (n-C18:1CoA) <=> Trans-Octadec-2-enoyl-CoA  (cytosol)
   Genes: WP_007569938.1 or WP_007569945.1 or WP_007571510.1 or WP_007572048.1 or WP_007573105.1 or WP_007575605.1 or WP_007577244.1 or WP_081488415.1

14. 3-hydroxyacyl-CoA dehydratase (3-hydroxyoctadecanoyl-CoA), EC 4.2.1.134
   (S)-3-Hydroxyoctadecanoyl-CoA <=> H2O + Trans-Octadec-2-enoyl-CoA  (cytosol)
   Genes: WP_007569938.1 or WP_007569945.1 or WP_007571510.1 or WP_007572048.1 or WP_007573105.1 or WP_007575605.1 or WP_007577244.1 or WP_081488415.1

15. 3-cis-2-trans-enoyl-CoA isomerase, EC 5.3.3.8
   Hexadecenoyl-CoA (n-C16:1CoA) <=> Trans-Hexadec-2-enoyl-CoA  (cytosol)
   Genes: WP_007569938.1 or WP_007569945.1 or WP_007571510.1 or WP_007572048.1 or WP_007573105.1 or WP_007575605.1 or WP_007577244.1 or WP_081488415.1

16. Acyl-CoA dehydrogenase (hexadecanoyl-CoA), EC 1.3.99.3
   FAD + Palmitoyl-CoA (n-C16:0CoA) <=> FADH2 + Trans-Hexadec-2-enoyl-CoA  (cytosol)
   Genes: WP_007573111.1 or WP_007574137.1 or WP_007574645.1 or WP_007578044.1

17. 3-hydroxyacyl-CoA dehydratase (3-hydroxyhexadecanoyl-CoA), EC 4.2.1.74
   (S)-3-Hydroxyhexadecanoyl-CoA <=> H2O + Trans-Hexadec-2-enoyl-CoA  (cytosol)
   Genes: WP_007569938.1 or WP_007569945.1 or WP_007571510.1 or WP_007572048.1 or WP_007573105.1 or WP_007573950.1 or WP_007575605.1 or WP_007577244.1 or WP_007578322.1 or WP_081488415.1

18. Acetyl-CoA C-acetyltransferase, EC 2.3.1.9
   2 Acetyl-CoA <=> Acetoacetyl-CoA + CoA  (cytosol)
   Genes: WP_007569907.1 or WP_007569941.1 or WP_007570869.1 or WP_007573578.1 or WP_007573747.1 or WP_007575787.1 or WP_007575812.1 or WP_007576547.1 or WP_040600121.1 or WP_040600232.1

19. 3-hydroxyacyl-CoA dehydrogenase (acetoacetyl-CoA), EC 1.1.1.35
   Acetoacetyl-CoA + H+ + NADH <=> (S)-3-Hydroxybutanoyl-CoA + NAD+  (cytosol)
   Genes: WP_007573105.1 or WP_007576448.1

20. 3-hydroxyacyl-CoA dehydrogenase (acetoacetyl-CoA), EC 1.1.1.35
   (S)-3-Hydroxybutanoyl-CoA + NAD+ => Acetoacetyl-CoA + H+ + NADH  (cytosol)
   Genes: WP_007572863.1 or WP_007573105.1 or WP_007577244.1

21. 3-ketoacyl-CoA thiolase, EC 2.3.1.9
   Acetoacetyl-CoA + CoA => 2 Acetyl-CoA  (cytosol)
   Genes: WP_007570869.1 or WP_007573747.1 or WP_007575787.1

22. Acetyl-CoA C-acyltransferase (butanoyl-CoA) (r), EC 2.3.1.9
   Acetyl-CoA + Butanoyl-CoA <=> 3-Oxohexanoyl-CoA + CoA  (cytosol)
   Genes: WP_007570869.1 or WP_007573747.1 or WP_007575787.1 or WP_007575812.1 or WP_040600121.1

23. 3-hydroxyacyl-CoA dehydrogenase (3-oxohexanoyl-CoA), EC 1.1.1.35
   3-Oxohexanoyl-CoA + H+ + NADH <=> (S)-3-Hydroxyhexanoyl-CoA + NAD+  (cytosol)
   Genes: WP_007573105.1 or WP_007576448.1

24. 3-hydroxyacyl-CoA dehydrogenase (3-oxohexanoyl-CoA), EC 1.1.1.35
   (S)-3-Hydroxyhexanoyl-CoA + NAD+ => 3-Oxohexanoyl-CoA + H+ + NADH  (cytosol)
   Genes: WP_007572863.1 or WP_007573105.1 or WP_007577244.1

25. Acetyl-CoA C-acyltransferase (hexanoyl-CoA) (r), EC 2.3.1.9
   Acetyl-CoA + Hexanoyl-CoA (n-C6:0CoA) <=> 3-Oxooctanoyl-CoA + CoA  (cytosol)
   Genes: WP_007570869.1 or WP_007573747.1 or WP_007575787.1 or WP_007575812.1 or WP_040600121.1

26. 3-hydroxyacyl-CoA dehydrogenase (3-oxooctanoyl-CoA), EC 1.1.1.35
   3-Oxooctanoyl-CoA + H+ + NADH <=> (S)-3-Hydroxyoctanoyl-CoA + NAD+  (cytosol)
   Genes: WP_007573105.1 or WP_007576448.1

27. 3-hydroxyacyl-CoA dehydrogenase (3-oxooctanoyl-CoA), EC 1.1.1.35
   (S)-3-Hydroxyoctanoyl-CoA + NAD+ => 3-Oxooctanoyl-CoA + H+ + NADH  (cytosol)
   Genes: WP_007572863.1 or WP_007573105.1 or WP_007577244.1

28. Acetyl-CoA C-acyltransferase (octanoyl-CoA) (r), EC 2.3.1.9
   Acetyl-CoA + Octanoyl-CoA (n-C8:0CoA) <=> 3-Oxodecanoyl-CoA + CoA  (cytosol)
   Genes: WP_007570869.1 or WP_007573747.1 or WP_007575787.1 or WP_007575812.1 or WP_040600121.1

29. 3-hydroxyacyl-CoA dehydrogenase (3-oxodecanoyl-CoA), EC 1.1.1.35
   3-Oxodecanoyl-CoA + H+ + NADH <=> (S)-3-Hydroxydecanoyl-CoA + NAD+  (cytosol)
   Genes: WP_007573105.1 or WP_007576448.1

30. 3-hydroxyacyl-CoA dehydratase (3-hydroxydecanoyl-CoA), EC 4.2.1.74
   (S)-3-Hydroxydecanoyl-CoA <=> Trans-Dec-2-enoyl-CoA + H2O  (cytosol)
   Genes: WP_007569938.1 or WP_007569945.1 or WP_007571510.1 or WP_007572048.1 or WP_007573105.1 or WP_007573950.1 or WP_007575605.1 or WP_007577244.1 or WP_007578322.1 or WP_081488415.1

31. Acyl-CoA dehydrogenase (decanoyl-CoA), EC 1.3.99.3
   Decanoyl-CoA (n-C10:0CoA) + FAD <=> Trans-Dec-2-enoyl-CoA + FADH2  (cytosol)
   Genes: WP_007573111.1 or WP_007574137.1 or WP_007574645.1 or WP_007578044.1

32. 3-hydroxyacyl-CoA dehydrogenase (3-oxodecanoyl-CoA), EC 1.1.1.35
   (S)-3-Hydroxydecanoyl-CoA + NAD+ => 3-Oxodecanoyl-CoA + H+ + NADH  (cytosol)
   Genes: WP_007572863.1 or WP_007573105.1 or WP_007577244.1

33. Acetyl-CoA C-acyltransferase (dodecanoyl-CoA) (r), EC 2.3.1.9
   Acetyl-CoA + Dodecanoyl-CoA (n-C12:0CoA) <=> 3-Oxotetradecanoyl-CoA + CoA  (cytosol)
   Genes: WP_007570869.1 or WP_007573747.1 or WP_007575787.1 or WP_007575812.1 or WP_040600121.1

34. 3-hydroxyacyl-CoA dehydrogenase (3-oxotetradecanoyl-CoA), EC 1.1.1.35
   3-Oxotetradecanoyl-CoA + H+ + NADH <=> (S)-3-Hydroxytetradecanoyl-CoA + NAD+  (cytosol)
   Genes: WP_007573105.1 or WP_007576448.1

35. 3-hydroxyacyl-CoA dehydrogenase (3-oxotetradecanoyl-CoA), EC 1.1.1.35
   (S)-3-Hydroxytetradecanoyl-CoA + NAD+ => 3-Oxotetradecanoyl-CoA + H+ + NADH  (cytosol)
   Genes: WP_007572863.1 or WP_007573105.1 or WP_007577244.1

36. Acetyl-CoA C-acyltransferase (tetradecanoyl-CoA) (r), EC 2.3.1.9
   Acetyl-CoA + Tetradecanoyl-CoA (n-C14:0CoA) <=> 3-Oxohexadecanoyl-CoA + CoA  (cytosol)
   Genes: WP_007570869.1 or WP_007573747.1 or WP_007575787.1 or WP_007575812.1 or WP_040600121.1

37. 3-hydroxyacyl-CoA dehydrogenase (3-oxohexadecanoyl-CoA), EC 1.1.1.35
   3-Oxohexadecanoyl-CoA + H+ + NADH <=> (S)-3-Hydroxyhexadecanoyl-CoA + NAD+  (cytosol)
   Genes: WP_007573105.1 or WP_007576448.1

38. 3-hydroxyacyl-CoA dehydrogenase (3-oxohexadecanoyl-CoA), EC 1.1.1.35
   (S)-3-Hydroxyhexadecanoyl-CoA + NAD+ => 3-Oxohexadecanoyl-CoA + H+ + NADH  (cytosol)
   Genes: WP_007572863.1 or WP_007573105.1 or WP_007577244.1

39. Acetyl-CoA acyltransferase (hexadecanoyl-CoA), (r)
   3-Oxooctadecanoyl-CoA + CoA <=> Acetyl-CoA + Palmitoyl-CoA (n-C16:0CoA)  (cytosol)
   Genes: WP_007573747.1 or WP_007575787.1 or WP_007575812.1 or WP_040600121.1

40. Acetyl-CoA carboxylase, EC 6.4.1.2
   Acetyl-CoA + ATP + Bicarbonate => ADP + H+ + Malonyl-CoA + Phosphate  (cytosol)

41. Malonyl-CoA-ACP transacylase, EC 2.3.1.86
   Acyl carrier protein + Malonyl-CoA <=> CoA + Malonyl-[acyl-carrier protein]  (cytosol)
   Genes: WP_081488581.1 or (WP_007577855.1 and WP_081488581.1)

42. Fatty acid biosynthesis (n-C12:0)
   Acetoacetyl-ACP + 14 H+ + 4 Malonyl-[acyl-carrier protein] + 10 NADPH => 4 Acyl carrier protein + 4 CO2 + Dodecanoyl-ACP (n-C12:0ACP) + 5 H2O + 10 NADP+  (cytosol)

43. Acetyl-CoA ACP transacylase, EC 2.3.1.86
   Acyl carrier protein + Acetyl-CoA <=> Acetyl-ACP + CoA  (cytosol)
   Genes: WP_007572975.1 or WP_007578608.1 or WP_081488580.1

44. Beta-ketoacyl-ACP synthase, EC 2.3.1.86
   Acetyl-ACP + H+ + Malonyl-[acyl-carrier protein] => Acyl carrier protein + Acetoacetyl-ACP + CO2  (cytosol)
   Genes: WP_007572975.1 or WP_007578608.1

45. Beta-ketoacyl-ACP synthase (2), EC 2.3.1.180
   Acetyl-CoA + H+ + Malonyl-[acyl-carrier protein] => Acetoacetyl-ACP + CO2 + CoA  (cytosol)
   Genes: WP_007572975.1 or WP_007578608.1

46. Malonyl-ACP decarboxylase, EC 4.1.1.87
   H+ + Malonyl-[acyl-carrier protein] => Acetyl-ACP + CO2  (cytosol)
   Genes: WP_007572975.1 or WP_007578608.1

47. Acetyl-CoA C-acyltransferase (decanoyl-CoA) (r), EC 2.3.1.9
   3-Oxododecanoyl-CoA + CoA => Acetyl-CoA + Decanoyl-CoA (n-C10:0CoA)  (cytosol)
   Genes: WP_007570869.1 or WP_007573747.1 or WP_007575787.1 or WP_007575812.1 or WP_040600121.1

48. CDP-Diacylglycerol pyrophostatase (Ecoli)
   H2O + 0.02 CDPdiacylglycerol (E coli) => CMP + 2 H+ + 0.02 Phosphatidate (E.coli)  (cytosol)

49. CDP-Diacylglycerol synthetase (Ecoli)
   CTP + H+ + 0.02 Phosphatidate (E.coli) <=> Diphosphate + 0.02 CDPdiacylglycerol (E coli)  (cytosol)
   Genes: WP_007576015.1

50. 3-hydroxyacyl-CoA dehydrogenase (3-oxododecanoyl-CoA), EC 1.1.1.35
   3-Oxododecanoyl-CoA + H+ + NADH <=> (S)-3-Hydroxydodecanoyl-CoA + NAD+  (cytosol)
   Genes: WP_007573105.1 or WP_007576448.1

51. 3-hydroxyacyl-CoA dehydrogenase (3-oxododecanoyl-CoA), EC 1.1.1.35
   (S)-3-Hydroxydodecanoyl-CoA + NAD+ => 3-Oxododecanoyl-CoA + H+ + NADH  (cytosol)
   Genes: WP_007572863.1 or WP_007573105.1 or WP_007577244.1

52. 3-hydroxyacyl-CoA dehydrogenase (3-oxooctadecanoyl-CoA), peroxisomal, EC 1.1.1.35
   3-Oxooctadecanoyl-CoA + H+ + NADH <=> (S)-3-Hydroxyoctadecanoyl-CoA + NAD+  (cytosol)
   Genes: WP_007573105.1 or WP_007576448.1

53. 3-hydroxyacyl-CoA dehydrogenase (3-oxooctadecanoyl-CoA), EC 1.1.1.35
   (S)-3-Hydroxyoctadecanoyl-CoA + NAD+ => 3-Oxooctadecanoyl-CoA + H+ + NADH  (cytosol)
   Genes: WP_007573105.1 or WP_007577244.1

Subsystem: Membrane Lipid Metabolism